Organism: Cucumis sativus L.
Source: MapMan bin assignment (PLAZA 5.0)

E3 ligase (1):
CsaV3_7G028540

MapMan bin: Protein homeostasis > ubiquitin-proteasome system > membrane-associated protein degradation > chloroplast-associated protein degradation (CHLORAD)
Identifier: 19.2.4.3
Parent bin: Protein homeostasis > ubiquitin-proteasome system > membrane-associated protein degradation
Child terms with annotated genes: Protein homeostasis > ubiquitin-proteasome system > membrane-associated protein degradation > chloroplast-associated protein degradation (CHLORAD) > E3 ubiquitin protein ligase (SP1) (1)
